Gluconeogenesis in Microvirga flocculans

Class: Carbohydrate biosynthesis. Proteins placed by automatic annotation (unreviewed entries).

Member: pyruvate, water dikinase (EC 2.7.9.2). Genes: GGR34_000364 (A0A7W6IC78)
  pyruvate + ATP + H2O = phosphoenolpyruvate + AMP + phosphate + 2 H(+) [RHEA:11364]
Member: triose-phosphate isomerase (EC 5.3.1.1). Genes: tpiA (GGR34_002490, A0A7W6N8N0)
  D-glyceraldehyde 3-phosphate = dihydroxyacetone phosphate [RHEA:18585]
Member: phosphoenolpyruvate carboxykinase (ATP) (EC 4.1.1.49). Genes: pckA (GGR34_000285, A0A7W6N6I5)
  oxaloacetate + ATP = phosphoenolpyruvate + ADP + CO2 [RHEA:18617]
